One subsystem of AGORA2 Staphylococcus succinus subsp succinus DSM 14617, a genome-scale metabolic model of Staphylococcus succinus subsp succinus DSM 14617, version 2.01: 11 reactions and 13 genes.

1. 4-amino-5-hydroxymethyl-2-methylpyrimidine synthetase
   5-amino-1-(5-phospho-D-ribosyl)imidazole + H2O => 4-Amino-5-hydroxymethyl-2-methylpyrimidine + glycolaldehyde + 0.5 O2 + phosphate  (cytosol)
   Genes: AA913_RS01635

2. hydroxymethylpyrimidine kinase (ATP), EC 2.7.1.49
   4-Amino-5-hydroxymethyl-2-methylpyrimidine + ATP => 4-Amino-2-methyl-5-phosphomethylpyrimidine + ADP + H+  (cytosol)
   Genes: AA913_RS11360

3. phosphomethylpyrimidine kinase, EC 2.7.4.7
   4-Amino-2-methyl-5-phosphomethylpyrimidine + ATP => 2-Methyl-4-amino-5-hydroxymethylpyrimidine diphosphate + ADP  (cytosol)
   Genes: AA913_RS11360

4. thiamine-phosphate diphosphorylase, EC 2.5.1.3
   2-Methyl-4-amino-5-hydroxymethylpyrimidine diphosphate + 4-Methyl-5-(2-phosphoethyl)-thiazole + H+ => Diphosphate + Thiamin monophosphate  (cytosol)
   Genes: AA913_RS11350

5. 4-amino-2-methyl-5-phosphomethylpyrimidine synthetase
   5-amino-1-(5-phospho-D-ribosyl)imidazole + H2O + NAD+ => 4-Amino-2-methyl-5-phosphomethylpyrimidine + 2 Formate + 3 H+ + NADH  (cytosol)

6. Glycine oxidase, EC 1.4.3.19
   Glycine + O2 => Hydrogen peroxide + Iminoglycine  (cytosol)
   Genes: AA913_RS12740

7. Glycine oxidase, EC 1.4.3.19, 1.4.3.3
   Glycine + H2O + O2 => glyoxylate + Hydrogen peroxide + Ammonium  (cytosol)
   Genes: AA913_RS12740

8. thiazole phosphate synthesis
   ATP + L-cysteine + 1-deoxy-D-xylulose 5-phosphate + L-tyrosine => 4-Hydroxy-benzyl alcohol + 4-Methyl-5-(2-phosphoethyl)-thiazole + L-alanine + AMP + CO2 + H2O + H+ + Diphosphate  (cytosol)
   Genes: (AA913_RS03855 or AA913_RS12755) and AA913_RS12745 and unknown genes and (AA913_RS10350 or AA913_RS05255) and AA913_RS12750

9. Thiamin Pyrophosphokinase (Ec 2.7.6.2)
   ATP + Thiamin => AMP + H+ + Thiamine diphosphate  (cytosol)
   Genes: AA913_RS03045

10. thiaminase, EC 3.5.99.2
   H2O + Thiamin => 4-Amino-5-hydroxymethyl-2-methylpyrimidine + 4-Methyl-5-(2-hydroxyethyl)-thiazole + H+  (cytosol)
   Genes: AA913_RS11365

11. hydroxyethylthiazole kinase, EC 2.7.1.50
   4-Methyl-5-(2-hydroxyethyl)-thiazole + ATP => 4-Methyl-5-(2-phosphoethyl)-thiazole + ADP + H+  (cytosol)
   Genes: AA913_RS11355

Subsystem: Thiamine metabolism